# Propanoate metabolism - Christiangramia fulva
KEGG pathway grs00640
Organism: Christiangramia fulva (Prokaryotes > Bacteria > Bacteroidota > Christiangramia)
The steps and any description are KEGG's general ones. This genome's genes are matched to them by orthology.
Class: Metabolism > Carbohydrate metabolism

[Propanoyl-CoA metabolism, propanoyl-CoA => succinyl-CoA (module M00741, partly present)]
1) Propanoyl-CoA => (S)-Methylmalonyl-CoA. ATP + Propanoyl-CoA + HCO3- <=> ADP + Orthophosphate + (S)-Methylmalonyl-CoA (R01859, EC 6.4.1.3). Catalysed by propionyl-CoA carboxylase beta subunit: C7S20_12860.
2) (S)-Methylmalonyl-CoA <=> (R)-Methylmalonyl-CoA. (R)-Methylmalonyl-CoA <=> (S)-Methylmalonyl-CoA (R02765, EC 5.1.99.1). Catalysed by methylmalonyl-CoA/ethylmalonyl-CoA epimerase: mce (C7S20_05755).
3) (R)-Methylmalonyl-CoA <=> Succinyl-CoA (R00833, EC 5.4.99.2). Catalysed by methylmalonyl-CoA mutase: C7S20_12185, C7S20_12190.

[Further reactions]
- Propanoyl-CoA <=> Propionyladenylate. Propionyladenylate + CoA <=> AMP + Propanoyl-CoA (R00926, EC 6.2.1.1). Catalysed by acetyl-CoA synthetase: acs (C7S20_18810), acs (C7S20_16635).
- Propionyladenylate <=> Propanoate. ATP + Propanoate <=> Diphosphate + Propionyladenylate (R01354, EC 6.2.1.1). Catalysed by acetyl-CoA synthetase: acs.
- Propanoyl phosphate <=> Propanoyl-CoA. Propanoyl-CoA + Orthophosphate <=> Propanoyl phosphate + CoA (R00921, EC 2.3.1.8). Catalysed by phosphate acetyltransferase: C7S20_03605.
- Thiamin diphosphate + 2-Oxobutanoate => 2-(alpha-Hydroxypropyl)thiamine diphosphate. 2-Oxobutanoate + Thiamin diphosphate <=> 2-(alpha-Hydroxypropyl)thiamine diphosphate + CO2 (R10996, EC 1.2.4.4). Catalysed by 2-oxoisovalerate dehydrogenase E1 component: C7S20_14495.
- 2-(alpha-Hydroxypropyl)thiamine diphosphate + Enzyme N6-(lipoyl)lysine <=> Enzyme N6-(S-propyldihydrolipoyl)lysine + Thiamin diphosphate (R10997, EC 1.2.4.4). Catalysed by 2-oxoisovalerate dehydrogenase E1 component: C7S20_14495.
- Enzyme N6-(dihydrolipoyl)lysine => Enzyme N6-(lipoyl)lysine. Enzyme N6-(dihydrolipoyl)lysine + NAD+ <=> Enzyme N6-(lipoyl)lysine + NADH + H+ (R07618, EC 1.8.1.4). Catalysed by dihydrolipoyl dehydrogenase: lpdA (C7S20_03395), lpdA (C7S20_18100), lpdA (C7S20_16430).
- Propanoate <=> Propanoyl phosphate. ATP + Propanoate <=> ADP + Propanoyl phosphate (R01353, EC 2.7.2.1). Catalysed by acetate kinase: C7S20_03610.
- beta-Alanine <=> 3-Oxopropanoate. beta-Alanine + 2-Oxoglutarate <=> 3-Oxopropanoate + L-Glutamate (R00908, EC 2.6.1.19). Catalysed by 4-aminobutyrate aminotransferase / (S)-3-amino-2-methylpropionate transaminase / 5-aminovalerate transaminase: gabT (C7S20_16885).
- Acetyl-CoA => Malonyl-CoA. ATP + Acetyl-CoA + HCO3- <=> ADP + Orthophosphate + Malonyl-CoA (R00742, EC 6.4.1.2). Catalysed by acetyl-CoA carboxylase, biotin carboxylase subunit: accC (C7S20_05365); acetyl-CoA carboxylase carboxyl transferase subunit alpha: C7S20_00750; acetyl-CoA carboxylase carboxyl transferase subunit beta: C7S20_09765; acetyl-CoA carboxylase biotin carboxyl carrier protein: C7S20_05370.
- Succinate <=> Succinyl-CoA. ATP + Succinate + CoA <=> ADP + Orthophosphate + Succinyl-CoA (R00405, EC 6.2.1.5). Catalysed by succinyl-CoA synthetase alpha subunit: C7S20_13500; succinyl-CoA synthetase beta subunit: C7S20_11905.
- Glycerone phosphate => Methylglyoxal. Glycerone phosphate <=> Methylglyoxal + Orthophosphate (R01016, EC 4.2.3.3). Catalysed by methylglyoxal synthase: C7S20_14635.
- (S)-Lactaldehyde <=> Methylglyoxal. (S)-Lactaldehyde + NADP+ <=> Methylglyoxal + NADPH + H+ (R02260, EC 1.1.1.283). Catalysed by methylglyoxal/glyoxal reductase: C7S20_12275.
